Alternate Carbon Metabolism in Jeotgalibacillus soli Cunha et al 2012 P9
Subsystem of EMBL GEMs Jeotgalibacillus soli Cunha et al 2012 P9, a genome-scale metabolic model of Jeotgalibacillus soli Cunha et al 2012 P9. It holds 84 reactions and 77 genes.
The model file names no subsystems; reactions are grouped by the subsystem or pathway that their identifiers have in BiGG, VMH, KEGG or MetaCyc, so a group may be only a fragment of its pathway.

1. S-Propane-1,2-diol facilitated transport
   (S)-Propane-1,2-diol [extracellular space] <-> (S)-Propane-1,2-diol [cytosol]

2. Lacaldehyde reductase (S-propane-1,2-diol forming), EC 1.1.1.77
   H+ + L-Lactaldehyde + NADH <-> (S)-Propane-1,2-diol + NAD+  (cytosol)
   Genes: WP_041089550.1 or WP_041089739.1 or WP_084219596.1

3. 2-dehydro-D-gluconate reductase (NADH)
   H+ + NADH + 2-Dehydro-D-gluconate -> D-Gluconate + NAD+  (cytosol)
   Genes: WP_041086444.1 or WP_041089560.1

4. 5-dehydro-D-gluconate reductase, EC 1.1.1.69
   5-Dehydro-D-gluconate + H+ + NADPH <-> D-Gluconate + NADP+  (cytosol)
   Genes: WP_041090066.1

5. Gluconokinase, EC 2.7.1.12
   ATP + D-Gluconate -> 6-Phospho-D-gluconate + ADP + H+  (cytosol)
   Genes: WP_041090984.1

6. 2-dehydro-D-gluconate reductase (NADPH), EC 1.1.1.215
   H+ + NADPH + 2-Dehydro-D-gluconate -> D-Gluconate + NADP+  (cytosol)
   Genes: WP_041086444.1 or WP_041089560.1

7. 2hh24dd hydratase
   H2O + 2-Hydroxyhepta-2-4-dienedioate -> 2,4-Dihydroxyhept-2-enedioate  (cytosol)
   Genes: WP_041089960.1

8. 2,4-dihydroxyhept-2-ene-1,7-dioic acid aldolase, EC 4.1.2.52
   2,4-Dihydroxyhept-2-enedioate -> Pyruvate + Succinic semialdehyde  (cytosol)

9. Alcohol dehydrogenase (methanol), EC 1.1.1.244
   Methanol + NAD+ <-> Formaldehyde + H+ + NADH  (cytosol)
   Genes: WP_084219596.1

10. Alcohol dehydrogenase (glycerol), EC 1.1.1.72
   D-Glyceraldehyde + H+ + NADH <-> Glycerol + NAD+  (cytosol)
   Genes: WP_041089550.1

11. Glycerol dehydrogenase, EC 1.1.1.6
   Glycerol + NAD+ -> Dihydroxyacetone + H+ + NADH  (cytosol)
   Genes: WP_084219717.1

12. Glycerol kinase, EC 2.7.1.30
   ATP + Glycerol -> ADP + Glycerol 3-phosphate + H+  (cytosol)
   Genes: WP_041089222.1

13. Glycerol-3-phosphatase, EC 3.1.3.21
   Glycerol 3-phosphate + H2O -> Glycerol + Phosphate  (cytosol)
   Genes: WP_041087506.1 or WP_052474661.1

14. Alcohol dehydrogenase (butanol), EC 1.1.1, 1.1.1.-
   NAD+ + Butanol <-> Butanal + H+ + NADH  (cytosol)
   Genes: WP_041089550.1 or WP_084219596.1

15. Aldehyde dehydrogenase (butanal, NAD)
   Butanal + H2O + NAD+ -> Butyrate (n-C4:0) + 2 H+ + NADH  (cytosol)
   Genes: WP_041089352.1 or WP_052474814.1

16. Aldehyde dehydrogenase (propanal, NADP)
   H2O + NADP+ + Propanal -> 2 H+ + NADPH + Propionate (n-C3:0)  (cytosol)
   Genes: WP_041089199.1

17. Propionate kinase, EC 2.7.2.15
   ADP + Propanoyl phosphate <-> ATP + Propionate (n-C3:0)  (cytosol)
   Genes: WP_041090776.1

18. Allantoate amidohydrolase, EC 3.5.3.9
   Allantoate + 2 H+ + 2 H2O -> CO2 + 2 Ammonium + (-)-Ureidoglycolate  (cytosol)
   Genes: WP_041090521.1 or WP_052474451.1

19. Altronate hydrolase, EC 4.2.1.7
   D-Altronate -> 2-Dehydro-3-deoxy-D-gluconate + H2O  (cytosol)
   Genes: WP_041085944.1

20. 2-dehydro-3-deoxygluconokinase, EC 2.7.1.45
   2-Dehydro-3-deoxy-D-gluconate + ATP -> 2-Dehydro-3-deoxy-D-gluconate 6-phosphate + ADP + H+  (cytosol)
   Genes: WP_041085674.1

21. N-acetyl-D-mannosamine kinase, EC 2.7.1.60
   N-Acetyl-D-mannosamine + ATP -> N-Acetyl-D-mannosamine 6-phosphate + ADP + H+  (cytosol)
   Genes: WP_041087290.1

22. N-acetylmannosamine 6-phosphate epimerase, EC 5.1.3.9
   N-Acetyl-D-mannosamine 6-phosphate <-> N-Acetyl-D-glucosamine 6-phosphate  (cytosol)

23. N-acetylglucosamine-6-phosphate deacetylase, EC 3.5.1.25
   N-Acetyl-D-glucosamine 6-phosphate + H2O -> Acetate + D-Glucosamine 6-phosphate  (cytosol)
   Genes: WP_041086753.1

24. Glucosamine-6-phosphate deaminase, EC 3.5.99.6
   D-Glucosamine 6-phosphate + H2O -> D-Fructose 6-phosphate + Ammonium  (cytosol)
   Genes: WP_041086751.1 or WP_041087401.1

25. D-fructose 6-phosphate phosphatase
   D-Fructose 6-phosphate + H2O -> D-Fructose + Phosphate  (cytosol)
   Genes: WP_041087506.1 or WP_052474661.1

26. Hexokinase (D-fructose:ATP), EC 2.7.1.4
   ATP + D-Fructose -> ADP + D-Fructose 6-phosphate + H+  (cytosol)
   Genes: WP_041089487.1 or WP_084219733.1

27. Mannitol-1-phosphate 5-dehydrogenase, EC 1.1.1.17
   D-Mannitol 1-phosphate + NAD+ <-> D-Fructose 6-phosphate + H+ + NADH  (cytosol)
   Genes: WP_041085982.1

28. L-fucose isomerase, EC 5.3.1.3
   D Arabinose <-> D-Ribulose  (cytosol)
   Genes: WP_041089210.1

29. Arginine deiminase, EC 3.5.3.6
   L-Arginine + H2O -> L-Citrulline + Ammonium  (cytosol)
   Genes: WP_041085829.1

30. 3,5-cyclic-nucleotide phosphodiesterase
   H2O + Cyclic diguanosine monophosphate -> H+ + 5-Phosphoguanylyl(3->5)guanosine  (cytosol)
   Genes: WP_041086258.1 or WP_041086392.1 or WP_041089620.1 or WP_041091051.1 or WP_084220065.1

31. Deoxyribokinase, EC 2.7.1.15
   ATP + Deoxyribose -> 2-Deoxy-D-ribose 5-phosphate + ADP + H+  (cytosol)
   Genes: WP_041086783.1

32. Deoxyribose-phosphate aldolase, EC 4.1.2.4
   2-Deoxy-D-ribose 5-phosphate -> Acetaldehyde + Glyceraldehyde 3-phosphate  (cytosol)
   Genes: WP_041090316.1

33. Aldehyde dehydrogenase (acetaldehyde, NAD), EC 1.2.1.5
   Acetaldehyde + H2O + NAD+ -> Acetate + 2 H+ + NADH  (cytosol)
   Genes: WP_041089199.1 or WP_041089352.1 or WP_041089552.1 or WP_052474814.1

34. Aldehyde dehydrogenase (acetaldehyde, NADP), EC 1.2.1.5
   Acetaldehyde + H2O + NADP+ -> Acetate + 2 H+ + NADPH  (cytosol)
   Genes: WP_041089199.1

35. Tagatose-bisphosphate aldolase, EC 4.1.2.40
   D-Tagatose 1,6-biphosphate <-> Dihydroxyacetone phosphate + Glyceraldehyde 3-phosphate  (cytosol)

36. Alkaline phosphatase, EC 3.1.3.2
   Dihydroxyacetone phosphate + H2O -> Dihydroxyacetone + Phosphate  (cytosol)
   Genes: WP_041089312.1 or WP_041091166.1

37. Phosphopentomutase 2 (deoxyribose), EC 5.4.2.7
   2-Deoxy-D-ribose 1-phosphate <-> 2-Deoxy-D-ribose 5-phosphate  (cytosol)
   Genes: WP_041090160.1

38. Beta-fructofuranosidase, EC 3.2.1.26
   H2O + Sucrose 6-phosphate -> D-Fructose + D-Glucose 6-phosphate  (cytosol)
   Genes: WP_041087558.1 or WP_084220085.1

39. Phosphoglucomutase, EC 5.4.2.5
   D-Glucose 1-phosphate <-> D-Glucose 6-phosphate  (cytosol)
   Genes: WP_041085517.1

40. Fructose-1-phosphate kinase, EC 2.7.1.56
   ATP + D-Fructose 1-phosphate -> ADP + D-Fructose 1,6-bisphosphate + H+  (cytosol)
   Genes: WP_041086925.1

41. Galactitol-1-phosphate dehydrogenase, EC 1.1.1.251, 1.1.1.
   Galactitol 1-phosphate + NAD+ <-> H+ + NADH + D-Tagatose 6-phosphate  (cytosol)

42. Phosphofructokinase, EC 2.7.1.56
   ATP + D-Tagatose 6-phosphate -> ADP + H+ + D-Tagatose 1,6-biphosphate  (cytosol)
   Genes: WP_041090745.1

43. Glucuronate isomerase (D-glucuronate), EC 5.3.1.12
   D-Glucuronate <-> D-Fructuronate  (cytosol)
   Genes: WP_041086123.1

44. Glucuronate isomerase (D-galacturonate), EC 5.3.1.12
   D-Galacturonate <-> D-Tagaturonate  (cytosol)
   Genes: WP_041086123.1

45. Tagaturonate reductase, EC 1.1.1.58
   D-Altronate + NAD+ <-> H+ + NADH + D-Tagaturonate  (cytosol)
   Genes: WP_041085942.1

46. 3-hydroxyadipyl-CoA dehydrogenase (NAD+), EC 1.1.1.35
   (3S)-3-Hydroxyadipyl-CoA + NAD+ <-> H+ + NADH + 3-Oxoadipyl-CoA  (cytosol)

47. Hydroxypyruvate isomerase, EC 5.3.1.22
   Hydroxypyruvate <-> 2-Hydroxy-3-oxopropanoate  (cytosol)

48. Tartronate semialdehyde reductase, EC 1.1.1.60
   2-Hydroxy-3-oxopropanoate + H+ + NADH <-> (R)-Glycerate + NAD+  (cytosol)
   Genes: WP_041085721.1 or WP_084220020.1

49. Hydroxypyruvate reductase (NADH), EC 1.1.1.81
   H+ + Hydroxypyruvate + NADH -> (R)-Glycerate + NAD+  (cytosol)
   Genes: WP_041086444.1 or WP_041089560.1

50. Hydroxypyruvate reductase (NADPH), EC 1.1.1.81
   H+ + Hydroxypyruvate + NADPH -> (R)-Glycerate + NADP+  (cytosol)
   Genes: WP_041086444.1 or WP_041089560.1

51. L-idonate 5-dehydrogenase, EC 1.1.1.366
   5-Dehydro-D-gluconate + H+ + NADH <-> L-Idonate + NAD+  (cytosol)

52. Ketoinositol reductase
   Myo-Inositol + NADP+ <-> H+ + NADPH + 2-Inosose  (cytosol)
   Genes: WP_041086770.1 or WP_041087116.1

53. Lactaldehyde dehydrogenase, EC 1.2.1.22
   H2O + L-Lactaldehyde + NAD+ -> 2 H+ + L-Lactate + NADH  (cytosol)
   Genes: WP_041089199.1 or WP_041089352.1 or WP_052474814.1

54. Malate decarboxylating oxidoreductase (decarboxylating), EC 1.1.1.83
   D-Malate + NAD+ -> CO2 + NADH + Pyruvate  (cytosol)
   Genes: WP_041088135.1

55. 2-methylcitrate dehydratase, EC 4.2.1.79
   2-Methylcitrate -> Cis-2-Methylaconitate + H2O  (cytosol)
   Genes: WP_041089429.1

56. 2-methylisocitrate dehydratase, EC 4.2.1.99
   Cis-2-Methylaconitate + H2O <-> Methylisocitrate  (cytosol)

57. Maltodextrin glucosidase (maltoheptaose), EC 3.2.1.20
   H2O + Maltoheptaose -> D-Glucose + Maltohexaose  (cytosol)
   Genes: WP_041088350.1 or WP_041089949.1

58. Maltodextrin glucosidase (maltohexaose), EC 3.2.1.20
   H2O + Maltohexaose -> D-Glucose + Maltopentaose  (cytosol)
   Genes: WP_041088350.1 or WP_041089949.1

59. Maltodextrin glucosidase (maltopentaose), EC 3.2.1.74
   H2O + Maltopentaose -> D-Glucose + Maltotetraose  (cytosol)
   Genes: WP_041088350.1 or WP_041089949.1

60. Maltodextrin glucosidase (maltotetraose)
   H2O + Maltotetraose -> D-Glucose + Maltotriose  (cytosol)
   Genes: WP_041088350.1 or WP_041089949.1

61. Maltodextrin glucosidase (maltotriose), EC 3.2.1.20
   H2O + Maltotriose -> D-Glucose + Maltose  (cytosol)
   Genes: WP_041088350.1 or WP_041089949.1

62. Maltodextrin phosphorylase (maltohexaose), EC 2.4.1.1
   Maltohexaose + Phosphate <-> D-Glucose 1-phosphate + Maltopentaose  (cytosol)

63. Maltodextrin phosphorylase (maltoheptaose), EC 2.4.1.1
   Maltoheptaose + Phosphate <-> D-Glucose 1-phosphate + Maltohexaose  (cytosol)

64. Methylmalonyl-CoA mutase
   Succinyl-CoA -> (S)-Methylmalonyl-CoA  (cytosol)
   Genes: WP_041090201.1

65. Methylmalonyl-CoA decarboxylase, EC 4.1.1.9
   H+ + (S)-Methylmalonyl-CoA -> CO2 + Propanoyl-CoA  (cytosol)

66. Phosphate acetyltransferase, EC 2.3.1.8
   Phosphate + Propanoyl-CoA -> CoA + Propanoyl phosphate  (cytosol)
   Genes: WP_041086918.1

67. Methylmalonyl-CoA epimerase, EC 5.1.99.1
   (R)-Methylmalonyl-CoA <-> (S)-Methylmalonyl-CoA  (cytosol)
   Genes: WP_041090196.1

68. Methylmalonyl-CoA mutase, EC 5.4.99.2
   Succinyl-CoA -> (R)-Methylmalonyl-CoA  (cytosol)
   Genes: WP_041090201.1 or (WP_041090201.1 and WP_041090202.1)

69. 2-oxopent-4-enoate hydratase, EC 4.2.1.80
   H2O + 2-Oxopent-4-enoate -> 4-Hydroxy-2-oxopentanoate  (cytosol)
   Genes: WP_041089404.1 or WP_041089960.1

70. 4-hydroxy-2-oxopentanoate aldolase, EC 4.1.3.39
   4-Hydroxy-2-oxopentanoate -> Acetaldehyde + Pyruvate  (cytosol)
   Genes: WP_041089402.1 or WP_041091124.1

71. Phosphoglycolate phosphatase, EC 3.1.3.18
   2-Phosphoglycolate + H2O -> Glycolate + Phosphate  (cytosol)
   Genes: WP_041085739.1 or WP_041086598.1 or WP_041087296.1 or WP_084220153.1

72. Phosphomannomutase, EC 5.4.2.8
   D-Mannose 1-phosphate <-> D-Mannose 6-phosphate  (cytosol)
   Genes: WP_041088167.1

73. Mannose 6-phosphate phosphatase
   H2O + D-Mannose 6-phosphate -> D-Mannose + Phosphate  (cytosol)
   Genes: WP_041087506.1 or WP_041091037.1 or WP_052474661.1

74. Hexokinase (D-mannose:ATP), EC 2.7.1.7
   ATP + D-Mannose -> ADP + H+ + D-Mannose 6-phosphate  (cytosol)

75. Phosphopentomutase, EC 5.4.2, 5.4.2.2, 5.4.2.7
   Alpha-D-Ribose 1-phosphate <-> Alpha-D-Ribose 5-phosphate  (cytosol)
   Genes: WP_041087400.1 or WP_041090160.1

76. Ribose 5-phosphate phosphatase
   H2O + Alpha-D-Ribose 5-phosphate -> Phosphate + D-Ribose  (cytosol)
   Genes: WP_041087506.1 or WP_052474661.1

77. Ribokinase, EC 2.7.1.15
   ATP + D-Ribose -> ADP + H+ + Alpha-D-Ribose 5-phosphate  (cytosol)
   Genes: WP_041086783.1

78. Sucrose hydrolyzing enzyme, EC 3.2.1.48
   H2O + Sucrose -> D-Fructose + D-Glucose  (cytosol)
   Genes: WP_041089949.1 or WP_084220085.1

79. Trehalose-6-phosphate hydrolase, EC 3.2.1.93
   H2O + Alpha,alpha'-Trehalose 6-phosphate -> D-Glucose 6-phosphate + D-Glucose  (cytosol)
   Genes: WP_041087186.1

80. Alpha,alpha-trehalase, EC 3.2.1.28
   H2O + Trehalose -> 2 D-Glucose  (cytosol)

81. UDPglucose 4-epimerase, EC 5.1.3.2
   UDPglucose <-> UDPgalactose  (cytosol)
   Genes: WP_041085985.1 or WP_041086904.1 or WP_041087053.1 or WP_041091117.1 or WP_052474530.1 or WP_052474557.1

82. 4-methyl-2-oxopentaoate dehydrogenase (ferredoxin)
   4-Methyl-2-oxopentanoate + CoA + Ferredoxin (oxidized form 4:2) <-> CO2 + H+ + Isovaleryl-CoA + Ferredoxin (reduced form 4:2)  (cytosol)

83. Formyl-CoA Transferase, EC 2.8.3.16
   Formyl-CoA + Oxalate <-> Formate + Oxalyl-CoA  (cytosol)
   Genes: WP_041089375.1

84. Oxalyl-CoA decarboxylase, EC 4.1.1.8
   H+ + Oxalyl-CoA -> CO2 + Formyl-CoA  (cytosol)

Genes: WP_041086444.1, WP_041089560.1, WP_041089960.1, WP_041090066.1, WP_041086753.1, WP_084219596.1, WP_041089550.1, WP_041089199.1, WP_041089352.1, WP_041089552.1, WP_052474814.1, WP_041089312.1, WP_041091166.1, WP_041090521.1, WP_052474451.1, WP_041085944.1, WP_041087290.1, WP_041089210.1, WP_041085829.1, WP_041086258.1, WP_041086392.1, WP_041089620.1, WP_041091051.1, WP_084220065.1, WP_041085674.1, WP_041086783.1, WP_041090316.1, WP_041087506.1, WP_052474661.1, WP_041087558.1, WP_084220085.1, WP_041089375.1, WP_041086925.1, WP_041086751.1, WP_041087401.1, WP_084219717.1, WP_041089222.1, WP_041090984.1, WP_041086123.1, WP_041089487.1, WP_084219733.1, WP_041089402.1, WP_041091124.1, WP_041086770.1, WP_041087116.1, WP_041089739.1, WP_041085982.1, WP_041088135.1, WP_041089429.1, WP_041088350.1, WP_041089949.1, WP_041090196.1, WP_041090201.1, WP_041090202.1, WP_041091037.1, WP_041089404.1, WP_041090745.1, WP_041085739.1, WP_041086598.1, WP_041087296.1, WP_084220153.1, WP_041085517.1, WP_041088167.1, WP_041090776.1, WP_041087400.1, WP_041090160.1, WP_041086918.1, WP_041085942.1, WP_041087186.1, WP_041085721.1, WP_084220020.1, WP_041085985.1, WP_041086904.1, WP_041087053.1, WP_041091117.1, WP_052474530.1, WP_052474557.1